Molybdopterin biosynthesis in Tolumonas auensis DSM 9187

Class: Cofactor biosynthesis. Proteins placed by automatic annotation (unreviewed entries).

Member: molybdopterin synthase (EC 2.8.1.12). Genes: Tola_1755 (C4LFJ8)
  2 [molybdopterin-synthase sulfur-carrier protein]-C-terminal-Gly-aminoethanethioate + cyclic pyranopterin phosphate + H2O = molybdopterin + 2 [molybdopterin-synthase sulfur-carrier protein]-C-terminal Gly-Gly + 2 H(+) [RHEA:26333]
Member: molybdopterin molybdotransferase (EC 2.10.1.1). Genes: Tola_1762 (C4LFK5)
  adenylyl-molybdopterin + molybdate = Mo-molybdopterin + AMP + H(+) [RHEA:35047]
Member: cyclic pyranopterin monophosphate synthase (EC 4.6.1.17). Genes: moaC (Tola_1757, C4LFK0)
  (8S)-3',8-cyclo-7,8-dihydroguanosine 5'-triphosphate = cyclic pyranopterin phosphate + diphosphate [RHEA:49580]
Other members. Genes: Tola_1756 (C4LFJ9), Tola_1758 (C4LFK1)
